A KEGG organism pathway
Organism: Clavibacter phaseoli (Prokaryotes > Bacteria > Actinomycetota > Clavibacter)
Genes are placed on KEGG's reference pathway by orthology. The organism may not use every step.

## Reactions
Chloroacetaldehyde => Chloroacetic acid. Chloroacetaldehyde + NAD+ + H2O <=> Chloroacetic acid + NADH + H+ (R05286, EC 1.2.1.3). Catalysed by aldehyde dehydrogenase (NAD+): FGI33_12100.
trans-3-Chloro-2-propene-1-ol => trans-3-Chloroallyl aldehyde. trans-3-Chloro-2-propene-1-ol + NAD+ <=> trans-3-Chloroallyl aldehyde + NADH + H+ (R05233, EC 1.1.1.1). Catalysed by alcohol dehydrogenase: FGI33_02480; alcohol dehydrogenase, propanol-preferring: FGI33_06980.
trans-3-Chloroallyl aldehyde => trans-3-Chloroacrylic acid. trans-3-Chloroallyl aldehyde + H2O <=> trans-3-Chloroacrylic acid + 2 H+ (R05237, EC 1.2.1.3). Catalysed by aldehyde dehydrogenase (NAD+): FGI33_12100.
cis-3-Chloro-2-propene-1-ol => cis-3-Chloroallyl aldehyde. cis-3-Chloro-2-propene-1-ol + NAD+ <=> cis-3-Chloroallyl aldehyde + NADH + H+ (R05234, EC 1.1.1.1). Catalysed by alcohol dehydrogenase: FGI33_02480; alcohol dehydrogenase, propanol-preferring: FGI33_06980.
cis-3-Chloroallyl aldehyde => cis-3-Chloroacrylic acid. cis-3-Chloroallyl aldehyde + H2O <=> cis-3-Chloroacrylic acid + 2 H+ (R05238, EC 1.2.1.3). Catalysed by aldehyde dehydrogenase (NAD+): FGI33_12100.

This pathway is Chloroalkane and chloroalkene degradation - Clavibacter phaseoli.
KEGG pathway cpha00625
Class: Metabolism > Xenobiotics biodegradation and metabolism
